Nap1l5
Organism: Rattus norvegicus (translated from human by orthology)
Identifier: Q5PPG6
Protein name: Nucleosome assembly protein 1-like 5

Regulation collected from pathway and interaction resources:
- Binding partners, no direction known: A0A8I5YCM6 [HuRI, IntAct; PMID 32296183]; Cep126 [HPRD, SPIKE; PMID 16169070, 17145710]; Grb2 [SPIKE; PMID 20936779]; Hap1 [HPRD, SPIKE; PMID 16169070, 16713569]; Ikbkg [InnateDB, Lit-BM-17; PMID 20098747]; Kat5 [HPRD, SPIKE; PMID 16169070, 16189514]; Luc7l2 [HPRD, SPIKE; PMID 16169070]; Mageh1 [HPRD, SPIKE; PMID 16169070]; Ptn [HPRD, SPIKE; PMID 16169070, 16713569]